Regulon: GRMZM2G033413 targets
Species: Zea mays
Database: PlantRegMap
Family: bZIP
Method: promoter motif matches that lie in conserved elements or pass the FunTFBS conservation filter

Targets with a functional binding site (FunTFBS) (49):
GRMZM2G150827, GRMZM5G851103, GRMZM2G079904, GRMZM2G048616, GRMZM2G058070, GRMZM2G170013, GRMZM2G138410, AC207722.2_FG009, GRMZM2G154735, GRMZM2G008482, GRMZM2G111501, GRMZM2G463318, GRMZM2G094664, GRMZM2G066290, GRMZM2G021912, AC208110.2_FG006, GRMZM2G053083, GRMZM2G366383, GRMZM2G102382, GRMZM2G144273, AC205615.4_FG002, GRMZM2G172369, GRMZM2G456487, GRMZM2G008834, AC148152.3_FG008,
GRMZM2G152040, GRMZM2G147046, GRMZM2G061684, AC177924.2_FG003, GRMZM2G101502, GRMZM2G118646, GRMZM2G098999, GRMZM2G030731, GRMZM2G101282, GRMZM2G134668, GRMZM2G139434, GRMZM2G169000, GRMZM2G078806, pcr1, GRMZM2G469323, GRMZM2G393529, GRMZM2G057766, GRMZM2G052616, GRMZM2G101413, GRMZM2G038783, AC234522.1_FG005, GRMZM2G134066, GRMZM2G123140, GRMZM2G035526

Targets with a motif in a conserved element (98):
GRMZM2G124502 AC149829.2_FG004 GRMZM2G046994 GRMZM2G088627 GRMZM5G898471 GRMZM2G180916 GRMZM2G132184 GRMZM2G148723 GRMZM2G009538 AC187243.3_FG005 GRMZM2G113796 GRMZM2G159691 GRMZM2G107867 GRMZM2G005984 GRMZM2G155321 GRMZM2G152663 GRMZM2G129817 GRMZM5G801953 GRMZM2G099622 GRMZM2G149126 GRMZM2G011463 GRMZM2G084719 GRMZM2G176029 GRMZM2G123719 GRMZM2G147942
GRMZM2G074317 GRMZM2G082709 GRMZM2G343442 GRMZM2G036120 GRMZM2G169114 GRMZM2G012276 GRMZM2G038536 GRMZM2G342807 GRMZM2G042992 GRMZM2G030138 GRMZM2G055898 GRMZM2G097109 GRMZM2G365035 GRMZM2G056424 GRMZM2G166719 GRMZM2G003489 AC198366.3_FG004 GRMZM2G413544 GRMZM2G015886 GRMZM2G004878 GRMZM2G073399 GRMZM2G029370 GRMZM2G022651 GRMZM2G032955 GRMZM2G479684
GRMZM2G099366 GRMZM2G045686 GRMZM2G156251 GRMZM2G150367 GRMZM5G898290 GRMZM2G085378 GRMZM2G112626 GRMZM5G809195 GRMZM2G380377 GRMZM2G171387 GRMZM2G110242 GRMZM2G112402 GRMZM2G301860 GRMZM2G151726 GRMZM2G051129 GRMZM2G133563 GRMZM2G081538 GRMZM2G149178 GRMZM2G070515 GRMZM2G009892 GRMZM2G145594 GRMZM5G839349 GRMZM2G099666 GRMZM2G134313 AC202139.3_FG008
AC211478.3_FG004 GRMZM2G476049 GRMZM2G479552 GRMZM6G787651 GRMZM2G150806 GRMZM2G069092 GRMZM2G063688 GRMZM5G860607 GRMZM2G020040 GRMZM2G338037 GRMZM2G028108 GRMZM2G125838 GRMZM2G040052 GRMZM2G076636 GRMZM5G814596 GRMZM2G421279 GRMZM2G172936 GRMZM2G058910 GRMZM2G077436 sbp21 GRMZM2G104989 MNB1B GRMZM2G092363
